# Phytohormone action > cytokinin > biosynthesis

Organism: Prasinoderma coloniale
Source: MapMan bin assignment (PLAZA 5.0)

Phytohormone action > cytokinin > biosynthesis > cytokinin phosphoribohydrolase (1):
PRCOL_00005299

Identifier: 11.4.1
Parent bin: Phytohormone action > cytokinin
Child terms with annotated genes: Phytohormone action > cytokinin > biosynthesis > cytokinin phosphoribohydrolase (1)
